Dimethylallyl diphosphate biosynthesis in Dinghuibacter silviterrae

Class: Isoprenoid biosynthesis. Proteins placed by automatic annotation (unreviewed entries).

Other members. Genes: EDB95_1090 (A0A4R8DPQ2)
